A KEGG organism pathway
Organism: Arachis duranensis (Eukaryotes > Plants > Eudicots > Pea family)
Genes are placed on KEGG's reference pathway by orthology. The organism may not use every step.
Only part of this genome's gene assignments is listed here.

Reaction sequence 1:
Step 1: Geranylgeranyl diphosphate <=> ent-Copalyl diphosphate (R02068, EC 5.5.1.13). Catalysed by ent-copalyl diphosphate synthase: 107472867, 107492993, 107493023.
Step 2: ent-Copalyl diphosphate => ent-Kaurene. ent-Copalyl diphosphate <=> ent-Kaurene + Diphosphate (R05092, EC 4.2.3.19). Catalysed by ent-kaurene synthase: 107458750.
Step 3: ent-Kaurene => Kaur-16-en-18-ol. ent-Kaurene + [Reduced NADPH---hemoprotein reductase] + Oxygen <=> Kaur-16-en-18-ol + [Oxidized NADPH---hemoprotein reductase] + H2O (R06291, EC 1.14.14.86). Catalysed by ent-kaurene oxidase: 107459820, 107483258.
Step 4: Kaur-16-en-18-ol => Kaur-16-en-18-al. Kaur-16-en-18-ol + [Reduced NADPH---hemoprotein reductase] + Oxygen <=> Kaur-16-en-18-al + [Oxidized NADPH---hemoprotein reductase] + 2 H2O (R06292, EC 1.14.14.86). Catalysed by ent-kaurene oxidase: 107459820, 107483258.
Step 5: Kaur-16-en-18-al => Kaur-16-en-18-oic acid. Kaur-16-en-18-al + [Reduced NADPH---hemoprotein reductase] + Oxygen <=> Kaur-16-en-18-oic acid + [Oxidized NADPH---hemoprotein reductase] + H2O (R06293, EC 1.14.14.86). Catalysed by ent-kaurene oxidase: 107459820, 107483258.
Step 6: Kaur-16-en-18-oic acid => ent-7alpha-Hydroxykaur-16-en-19-oic acid. Kaur-16-en-18-oic acid + [Reduced NADPH---hemoprotein reductase] + Oxygen <=> ent-7alpha-Hydroxykaur-16-en-19-oic acid + [Oxidized NADPH---hemoprotein reductase] + H2O (R06294, EC 1.14.14.107). Catalysed by ent-kaurenoic acid monooxygenase: 107481709, 107483271, 107487552, 107488636.
Step 7: ent-7alpha-Hydroxykaur-16-en-19-oic acid => Gibberellin A12 aldehyde. ent-7alpha-Hydroxykaur-16-en-19-oic acid + [Reduced NADPH---hemoprotein reductase] + Oxygen <=> Gibberellin A12 aldehyde + [Oxidized NADPH---hemoprotein reductase] + 2 H2O (R06295, EC 1.14.14.107). Catalysed by ent-kaurenoic acid monooxygenase: 107481709, 107483271, 107487552, 107488636.
Step 8: Gibberellin A12 aldehyde => Gibberellin A12. Gibberellin A12 aldehyde + [Reduced NADPH---hemoprotein reductase] + Oxygen <=> Gibberellin A12 + [Oxidized NADPH---hemoprotein reductase] + H2O (R06297, EC 1.14.14.107). Catalysed by ent-kaurenoic acid monooxygenase: 107481709, 107483271, 107487552, 107488636.

Reaction sequence 2:
Step 1: Gibberellin A12 => Gibberellin A15 open lactone. Gibberellin A12 + 2-Oxoglutarate + Oxygen <=> Gibberellin A15 open lactone + Succinate + CO2 (R06322, EC 1.14.11.12). Catalysed by gibberellin-44 dioxygenase: 107460663, 107467110, 107475876, 107480214, 107485469, 107487231, 107491226.
Step 2: Gibberellin A15 open lactone => Gibberellin A24. Gibberellin A15 open lactone + 2-Oxoglutarate + Oxygen <=> Gibberellin A24 + Succinate + CO2 + H2O (R06323, EC 1.14.11.12). Catalysed by gibberellin-44 dioxygenase: 107460663, 107467110, 107475876, 107480214, 107485469, 107487231, 107491226.
Step 3: Gibberellin A24 => Gibberellin A9. Gibberellin A24 <=> Gibberellin A9 + CO2 (R06326, EC 1.14.11.12). Catalysed by gibberellin-44 dioxygenase: 107460663, 107467110, 107475876, 107480214, 107485469, 107487231, 107491226.
Step 4: Gibberellin A9 => Gibberellin A4. Gibberellin A9 + 2-Oxoglutarate + Oxygen <=> Gibberellin A4 + Succinate + CO2 (R06336, EC 1.14.11.15). Catalysed by gibberellin 3beta-dioxygenase: 107459615, 107463190, 107463836, 107495297.
Step 5: New starting compound: Gibberellin A53 => Gibberellin A44 diacid. Gibberellin A53 + 2-Oxoglutarate + Oxygen <=> Gibberellin A44 diacid + Succinate + CO2 (R05097, EC 1.14.11.12). Catalysed by gibberellin-44 dioxygenase: 107460663, 107467110, 107475876, 107480214, 107485469, 107487231, 107491226.
Step 6: Gibberellin A44 diacid => Gibberellin A19. Gibberellin A44 diacid + 2-Oxoglutarate + Oxygen <=> Gibberellin A19 + Succinate + CO2 + H2O (R03806, EC 1.14.11.12). Catalysed by gibberellin-44 dioxygenase: 107460663, 107467110, 107475876, 107480214, 107485469, 107487231, 107491226.
Step 7: Gibberellin A19 => Gibberellin A20. Gibberellin A19 + 2 2-Oxoglutarate + 2 Oxygen <=> Gibberellin A20 + 3 CO2 + 2 Succinate + H2O (R03807, EC 1.14.11.12). Catalysed by gibberellin-44 dioxygenase: 107460663, 107467110, 107475876, 107480214, 107485469, 107487231, 107491226.
Step 8: Gibberellin A20 => Gibberellin A1. Gibberellin A20 + 2-Oxoglutarate + Oxygen <=> Gibberellin A1 + Succinate + CO2 (R03009, EC 1.14.11.15). Catalysed by gibberellin 3beta-dioxygenase: 107459615, 107463190, 107463836, 107495297.

Further reactions:
  (E,E)-Geranyllinalool <=> (E,E)-4,8,12-Trimethyltrideca-1,3,7,11-tetraene. (E,E)-Geranyllinalool + [Reduced NADPH---hemoprotein reductase] + Oxygen <=> (E,E)-4,8,12-Trimethyltrideca-1,3,7,11-tetraene + But-3-en-2-one + [Oxidized NADPH---hemoprotein reductase] + 2 H2O (R10562, EC 1.14.14.58). Catalysed by trimethyltridecatetraene/dimethylnonatriene synthase: 107464639, 107464663.
  ent-7alpha-Hydroxykaur-16-en-19-oic acid => 6beta,7beta-Dihydroxykaurenoic acid. ent-7alpha-Hydroxykaur-16-en-19-oic acid + [Reduced NADPH---hemoprotein reductase] + Oxygen <=> 6beta,7beta-Dihydroxykaurenoic acid + [Oxidized NADPH---hemoprotein reductase] + H2O (R06296, EC 1.14.14.107). Catalysed by ent-kaurenoic acid monooxygenase: 107481709, 107483271, 107487552, 107488636.
  Gibberellin A4 => Gibberellin A34. Gibberellin A4 + 2-Oxoglutarate + Oxygen <=> Gibberellin A34 + Succinate + CO2 (R06338, EC 1.14.11.13). Catalysed by gibberellin 2beta-dioxygenase: 107458296, 107459771, 107462370, 107462643, 107464975, 107475835, 107477002, 107478422, 107482684, 107483321, 107488622, 110279559.
  Gibberellin A34 <=> Gibberellin A34-catabolite (R06342, EC 1.14.11.13). Catalysed by gibberellin 2beta-dioxygenase: 107458296, 107459771, 107462370, 107462643, 107464975, 107475835, 107477002, 107478422, 107482684, 107483321, 107488622, 110279559.
  Gibberellin A1 => Gibberellin A8. Gibberellin A1 + 2-Oxoglutarate + Oxygen <=> Gibberellin A8 + Succinate + CO2 (R03008, EC 1.14.11.13). Catalysed by gibberellin 2beta-dioxygenase: 107458296, 107459771, 107462370, 107462643, 107464975, 107475835, 107477002, 107478422, 107482684, 107483321, 107488622, 110279559.
  Gibberellin A8 <=> Gibberellin A8-catabolite (R06345, EC 1.14.11.13). Catalysed by gibberellin 2beta-dioxygenase: 107458296, 107459771, 107462370, 107462643, 107464975, 107475835, 107477002, 107478422, 107482684, 107483321, 107488622, 110279559.
  Gibberellin A20 => Gibberellin A29. Gibberellin A20 + 2-Oxoglutarate + Oxygen <=> Gibberellin A29 + Succinate + CO2 (R03809, EC 1.14.11.13). Catalysed by gibberellin 2beta-dioxygenase: 107458296, 107459771, 107462370, 107462643, 107464975, 107475835, 107477002, 107478422, 107482684, 107483321, 107488622, 110279559.
  Gibberellin A29 <=> Gibberellin A29-catabolite (R06344, EC 1.14.11.13). Catalysed by gibberellin 2beta-dioxygenase: 107458296, 107459771, 107462370, 107462643, 107464975, 107475835, 107477002, 107478422, 107482684, 107483321, 107488622, 110279559.
  Gibberellin A9 => Gibberellin A51. Gibberellin A9 + 2-Oxoglutarate + Oxygen <=> Gibberellin A51 + Succinate + CO2 (R06337, EC 1.14.11.13). Catalysed by gibberellin 2beta-dioxygenase: 107458296, 107459771, 107462370, 107462643, 107464975, 107475835, 107477002, 107478422, 107482684, 107483321, 107488622, 110279559.
  Gibberellin A51 <=> Gibberellin A51-catabolite (R06343, EC 1.14.11.13). Catalysed by gibberellin 2beta-dioxygenase: 107458296, 107459771, 107462370, 107462643, 107464975, 107475835, 107477002, 107478422, 107482684, 107483321, 107488622, 110279559.

This pathway is Diterpenoid biosynthesis - Arachis duranensis.
KEGG pathway adu00904
Class: Metabolism > Metabolism of terpenoids and polyketides

Modules complete in this genome:
  Gibberellin A12 biosynthesis, plants, GAPP => GA12 (M00927)
  Gibberellin A4/A1 biosynthesis, plants, GA12/GA53 => GA4/GA1 (M00928)
